MapMan bin: Protein biosynthesis > translation initiation > Pre-Initiation Complex (PIC) module > eIF3 mRNA-to-PIC binding complex
Species: Selaginella moellendorffii
Database: MapMan bin assignment (PLAZA 5.0)
Identifier: 17.4.1.3
Parent bin: Protein biosynthesis > translation initiation > Pre-Initiation Complex (PIC) module
Child terms with annotated genes: Protein biosynthesis > translation initiation > Pre-Initiation Complex (PIC) module > eIF3 mRNA-to-PIC binding complex > component eIF3a (1); Protein biosynthesis > translation initiation > Pre-Initiation Complex (PIC) module > eIF3 mRNA-to-PIC binding complex > component eIF3j (1); Protein biosynthesis > translation initiation > Pre-Initiation Complex (PIC) module > eIF3 mRNA-to-PIC binding complex > component eIF3k (1); Protein biosynthesis > translation initiation > Pre-Initiation Complex (PIC) module > eIF3 mRNA-to-PIC binding complex > component eIF3l (1); Protein biosynthesis > translation initiation > Pre-Initiation Complex (PIC) module > eIF3 mRNA-to-PIC binding complex > component eIF3m (1); Protein biosynthesis > translation initiation > Pre-Initiation Complex (PIC) module > eIF3 mRNA-to-PIC binding complex > component eIF3b (1); Protein biosynthesis > translation initiation > Pre-Initiation Complex (PIC) module > eIF3 mRNA-to-PIC binding complex > component eIF3c (2); Protein biosynthesis > translation initiation > Pre-Initiation Complex (PIC) module > eIF3 mRNA-to-PIC binding complex > component eIF3d (2); Protein biosynthesis > translation initiation > Pre-Initiation Complex (PIC) module > eIF3 mRNA-to-PIC binding complex > component eIF3e (1); Protein biosynthesis > translation initiation > Pre-Initiation Complex (PIC) module > eIF3 mRNA-to-PIC binding complex > component eIF3f (1); Protein biosynthesis > translation initiation > Pre-Initiation Complex (PIC) module > eIF3 mRNA-to-PIC binding complex > component eIF3g (3); Protein biosynthesis > translation initiation > Pre-Initiation Complex (PIC) module > eIF3 mRNA-to-PIC binding complex > component eIF3h (1); Protein biosynthesis > translation initiation > Pre-Initiation Complex (PIC) module > eIF3 mRNA-to-PIC binding complex > component eIF3i (1)

Protein biosynthesis > translation initiation > Pre-Initiation Complex (PIC) module > eIF3 mRNA-to-PIC binding complex > component eIF3a (1):
- SMO358G0707

Protein biosynthesis > translation initiation > Pre-Initiation Complex (PIC) module > eIF3 mRNA-to-PIC binding complex > component eIF3j (1):
- SMO228G0136

Protein biosynthesis > translation initiation > Pre-Initiation Complex (PIC) module > eIF3 mRNA-to-PIC binding complex > component eIF3k (1):
SMO239G0051

Protein biosynthesis > translation initiation > Pre-Initiation Complex (PIC) module > eIF3 mRNA-to-PIC binding complex > component eIF3l (1):
SMO118G0091

Protein biosynthesis > translation initiation > Pre-Initiation Complex (PIC) module > eIF3 mRNA-to-PIC binding complex > component eIF3m (1):
- SMO174G0231

Protein biosynthesis > translation initiation > Pre-Initiation Complex (PIC) module > eIF3 mRNA-to-PIC binding complex > component eIF3b (1):
SMO270G0119

Protein biosynthesis > translation initiation > Pre-Initiation Complex (PIC) module > eIF3 mRNA-to-PIC binding complex > component eIF3c (2):
- SMO343G0152
- SMO367G1171

Protein biosynthesis > translation initiation > Pre-Initiation Complex (PIC) module > eIF3 mRNA-to-PIC binding complex > component eIF3d (2):
SMO169G0124, SMO298G0032

Protein biosynthesis > translation initiation > Pre-Initiation Complex (PIC) module > eIF3 mRNA-to-PIC binding complex > component eIF3e (1):
SMO223G0020

Protein biosynthesis > translation initiation > Pre-Initiation Complex (PIC) module > eIF3 mRNA-to-PIC binding complex > component eIF3f (1):
- SMO358G0553

Protein biosynthesis > translation initiation > Pre-Initiation Complex (PIC) module > eIF3 mRNA-to-PIC binding complex > component eIF3g (3):
- SMO202G0032
- SMO169G0276
- SMO334G0045

Protein biosynthesis > translation initiation > Pre-Initiation Complex (PIC) module > eIF3 mRNA-to-PIC binding complex > component eIF3h (1):
- SMO201G0006

Protein biosynthesis > translation initiation > Pre-Initiation Complex (PIC) module > eIF3 mRNA-to-PIC binding complex > component eIF3i (1):
- SMO329G0061
